Organism: Arabidopsis halleri
Source: PlantRegMap
Method: promoter motif matches that lie in conserved elements or pass the FunTFBS conservation filter

Targets with a functional binding site (FunTFBS) (32):
Araha.0363s0008, Araha.12204s0001, Araha.12285s0011, Araha.12661s0005, Araha.12661s0006, Araha.12970s0007, Araha.13660s0004, Araha.13660s0005, Araha.17302s0002, Araha.17548s0005, Araha.18703s0005, Araha.1971s0012, Araha.20309s0001, Araha.20846s0011, Araha.24650s0006, Araha.2734s0004, Araha.29413s0006, Araha.29465s0002, Araha.3055s0004, Araha.3147s0009, Araha.3440s0001, Araha.3822s0001, Araha.4051s0003, Araha.5618s0013, Araha.6616s0001,
Araha.7647s0006, Araha.7743s0003, Araha.7743s0004, Araha.7900s0004, Araha.8674s0022, Araha.8819s0025, Araha.9216s0001

Targets with a motif in a conserved element (176):
Araha.9062s0005, Araha.6542s0008, Araha.4056s0018, Araha.13692s0020, Araha.39649s0005, Araha.0253s0009, Araha.2099s0001, Araha.4654s0001, Araha.2773s0013, Araha.9462s0007, Araha.8674s0018, Araha.1084s0018, Araha.9877s0008, Araha.4736s0009, Araha.3702s0006, Araha.9614s0012, Araha.5667s0006, Araha.0152s0011, Araha.5534s0002, Araha.2474s0029, Araha.2249s0008, Araha.43003s0008, Araha.9589s0003, Araha.25145s0001, Araha.1853s0005,
Araha.38372s0001, Araha.10203s0007, Araha.0138s0028, Araha.26225s0003, Araha.14319s0010, Araha.2779s0005, Araha.5742s0002, Araha.0299s0012, Araha.5039s0003, Araha.3055s0005, Araha.13291s0003, Araha.3172s0003, Araha.11325s0015, Araha.13048s0005, Araha.11127s0006, Araha.6774s0002, Araha.11348s0001, Araha.1212s0001, Araha.19926s0003, Araha.19449s0014, Araha.8671s0010, Araha.1084s0055, Araha.13428s0003, Araha.4300s0004, Araha.1786s0011,
Araha.5264s0003, Araha.9513s0001, Araha.12666s0017, Araha.3626s0006, Araha.11126s0003, Araha.17479s0003, Araha.8678s0001, Araha.4449s0003, Araha.7837s0023, Araha.0310s0002, Araha.23330s0009, Araha.12090s0003, Araha.3451s0020, Araha.5204s0004, Araha.4353s0012, Araha.10862s0007, Araha.1615s0005, Araha.26225s0006, Araha.7505s0009, Araha.12666s0016, Araha.9877s0009, Araha.0620s0002, Araha.2773s0012, Araha.0550s0004, Araha.52113s0001,
Araha.5144s0006, Araha.7805s0006, Araha.0792s0002, Araha.7837s0024, Araha.14182s0005, Araha.0138s0003, Araha.10220s0005, Araha.7402s0002, Araha.2119s0009, Araha.0539s0005, Araha.21679s0002, Araha.31929s0002, Araha.3702s0005, Araha.0539s0006, Araha.19066s0004, Araha.11325s0004, Araha.49879s0005, Araha.11735s0005, Araha.0783s0003, Araha.1084s0047, Araha.4747s0015, Araha.2637s0016, Araha.7767s0009, Araha.13692s0019, Araha.5348s0010,
Araha.5811s0001, Araha.6538s0006, Araha.17969s0003, Araha.1084s0029, Araha.16313s0004, Araha.11559s0002, Araha.11010s0004, Araha.0550s0048, Araha.1084s0054, Araha.0201s0004, Araha.13516s0006, Araha.13695s0001, Araha.3199s0025, Araha.10371s0004, Araha.14169s0011, Araha.4538s0008, Araha.35247s0002, Araha.4822s0004, Araha.1084s0017, Araha.0408s0006, Araha.7805s0004, Araha.13532s0003, Araha.11735s0004, Araha.6817s0010, Araha.4747s0014,
Araha.18703s0006, Araha.18075s0001, Araha.9637s0001, Araha.18723s0005, Araha.25099s0004, Araha.2210s0003, Araha.25593s0003, Araha.0303s0014, Araha.4802s0007, Araha.9836s0006, Araha.2822s0010, Araha.0501s0003, Araha.1976s0005, Araha.5366s0014, Araha.19879s0001, Araha.19997s0004, Araha.3362s0040, Araha.11325s0016, Araha.2989s0002, Araha.5406s0007, Araha.21147s0010, Araha.19466s0005, Araha.4425s0019, Araha.14754s0004, Araha.4571s0002,
Araha.13924s0006, Araha.5259s0003, Araha.7805s0003, Araha.0626s0014, Araha.6236s0015, Araha.1578s0017, Araha.35276s0003, Araha.16662s0001, Araha.18670s0004, Araha.6102s0004, Araha.19609s0008, Araha.5821s0011, Araha.9576s0001, Araha.2210s0004, Araha.4425s0007, Araha.3403s0039, Araha.3685s0008, Araha.0091s0005, Araha.2504s0009, Araha.9836s0003, Araha.8488s0007, Araha.25099s0005, Araha.4486s0005, Araha.2099s0008, Araha.48675s0002,
Araha.12240s0002

Regulon: Araha.16901s0006 targets
